Organism: Martelella mediterranea DSM 17316. Proteins placed by automatic annotation (unreviewed entries).

Sub-pathway: (S)-tetrahydrodipicolinate from L-aspartate
Step 1 of 4: aspartate kinase (EC 2.7.2.4). Genes: lysC (Mame_01312, A0A1U9YZ07)
  L-aspartate + ATP = 4-phospho-L-aspartate + ADP [RHEA:23776]
Step 2 of 4: aspartate-semialdehyde dehydrogenase (EC 1.2.1.11). Genes: asd2 (Mame_02242, A0A1U9Z1K1)
  L-aspartate 4-semialdehyde + phosphate + NADP(+) = 4-phospho-L-aspartate + NADPH + H(+) [RHEA:24284]
Step 3 of 4: 4-hydroxy-tetrahydrodipicolinate synthase (EC 4.3.3.7). Genes: dapA_3 (Mame_03080, A0A1U9Z3Y0), dapA_5 (Mame_04836, A0A1U9Z8W3)
  L-aspartate 4-semialdehyde + pyruvate = (2S,4S)-4-hydroxy-2,3,4,5-tetrahydrodipicolinate + H2O + H(+) [RHEA:34171]
Step 4 of 4: 4-hydroxy-tetrahydrodipicolinate reductase (EC 1.17.1.8). Genes: dapB_1 (Mame_01263, A0A1U9YYW5)
  (S)-2,3,4,5-tetrahydrodipicolinate + NAD(+) + H2O = (2S,4S)-4-hydroxy-2,3,4,5-tetrahydrodipicolinate + NADH + H(+) [RHEA:35323]
  (S)-2,3,4,5-tetrahydrodipicolinate + NADP(+) + H2O = (2S,4S)-4-hydroxy-2,3,4,5-tetrahydrodipicolinate + NADPH + H(+) [RHEA:35331]

Sub-pathway: LL-2,6-diaminopimelate from (S)-tetrahydrodipicolinate (succinylase route)
Step 1 of 3: 2,3,4,5-tetrahydropyridine-2,6-dicarboxylate N-succinyltransferase (EC 2.3.1.117). Genes: dapD (Mame_03761, A0A1U9Z5X0)
  (S)-2,3,4,5-tetrahydrodipicolinate + succinyl-CoA + H2O = (S)-2-succinylamino-6-oxoheptanedioate + CoA [RHEA:17325]
Step 3 of 3: succinyl-diaminopimelate desuccinylase (EC 3.5.1.18). Genes: dapE_2 (Mame_03762, A0A1U9Z5S2)
  N-succinyl-(2S,6S)-2,6-diaminopimelate + H2O = (2S,6S)-2,6-diaminopimelate + succinate [RHEA:22608]

Sub-pathway: DL-2,6-diaminopimelate from LL-2,6-diaminopimelate
Step 1 of 1: diaminopimelate epimerase (EC 5.1.1.7). Genes: dapF (Mame_04229, A0A1U9Z724)
  (2S,6S)-2,6-diaminopimelate = meso-2,6-diaminopimelate [RHEA:15393]

Sub-pathway: L-lysine from DL-2,6-diaminopimelate
Step 1 of 1: diaminopimelate decarboxylase (EC 4.1.1.20). Genes: lysA (Mame_02206, A0A1U9Z1H0)
  meso-2,6-diaminopimelate + H(+) = L-lysine + CO2 [RHEA:15101]

Pathway: L-lysine biosynthesis via DAP pathway (amino-acid biosynthesis) in Martelella mediterranea DSM 17316.
